Protein homeostasis > ubiquitin-proteasome system > 26S proteasome > 20S core particle > alpha-type components
Quercus lobata, MapMan bin assignment (PLAZA 5.0)

Identifier: 19.2.5.1.1
Parent bin: Protein homeostasis > ubiquitin-proteasome system > 26S proteasome > 20S core particle
Child terms with annotated genes: Protein homeostasis > ubiquitin-proteasome system > 26S proteasome > 20S core particle > alpha-type components > component alpha type-1 (1); Protein homeostasis > ubiquitin-proteasome system > 26S proteasome > 20S core particle > alpha-type components > component alpha type-2 (1); Protein homeostasis > ubiquitin-proteasome system > 26S proteasome > 20S core particle > alpha-type components > component alpha type-3 (2); Protein homeostasis > ubiquitin-proteasome system > 26S proteasome > 20S core particle > alpha-type components > component alpha type-4 (2); Protein homeostasis > ubiquitin-proteasome system > 26S proteasome > 20S core particle > alpha-type components > component alpha type-5 (1); Protein homeostasis > ubiquitin-proteasome system > 26S proteasome > 20S core particle > alpha-type components > component alpha type-6 (1); Protein homeostasis > ubiquitin-proteasome system > 26S proteasome > 20S core particle > alpha-type components > component alpha type-7 (1)

Protein homeostasis > ubiquitin-proteasome system > 26S proteasome > 20S core particle > alpha-type components > component alpha type-1 (1):
LOC115992417

Protein homeostasis > ubiquitin-proteasome system > 26S proteasome > 20S core particle > alpha-type components > component alpha type-2 (1):
- LOC115983161 (proteasome subunit alpha type-2-B)

Protein homeostasis > ubiquitin-proteasome system > 26S proteasome > 20S core particle > alpha-type components > component alpha type-3 (2):
LOC115976354, LOC115978800

Protein homeostasis > ubiquitin-proteasome system > 26S proteasome > 20S core particle > alpha-type components > component alpha type-4 (2):
PAD2 LOC115968496

Protein homeostasis > ubiquitin-proteasome system > 26S proteasome > 20S core particle > alpha-type components > component alpha type-5 (1):
LOC115968963

Protein homeostasis > ubiquitin-proteasome system > 26S proteasome > 20S core particle > alpha-type components > component alpha type-6 (1):
LOC115974370

Protein homeostasis > ubiquitin-proteasome system > 26S proteasome > 20S core particle > alpha-type components > component alpha type-7 (1):
- PAG1 (20S proteasome alpha subunit G1)
